Organism: Dyadobacter fermentans DSM 18053, genome GCF_000023125.1 (Bacteroidota); 3 of 6 orthologous groups of one pathway present.

- PpsA, Phosphoenolpyruvate synthase/pyruvate phosphate dikinase (COG0574; EC 2.7.9.1;EC 2.7.9.2): DFER_RS03190 (WP_015810164.1, 870 aa)
- Fbp, Fructose-1,6-bisphosphatase (COG0158; EC 3.1.3.11): DFER_RS20385 (WP_015813542.1, 331 aa)
- SuhB, Archaeal fructose-1,6-bisphosphatase (COG0483; EC 3.1.3.11): DFER_RS24890 (WP_015814438.1, 264 aa)
Not found in this genome: PckA (COG1866), PckG (COG1274), FbpC (COG3855)

Pathway or system: Gluconeogenesis.
